A KEGG organism pathway
Organism: Yoonia algicola (Prokaryotes > Bacteria > Alphaproteobacteria > Yoonia)
Genes are placed on KEGG's reference pathway by orthology. The organism may not use every step.
Only part of this genome's gene assignments is listed here.

[Reaction sequence 1 (genes listed for only part of it)]
1. UDP-N-acetyl-alpha-D-glucosamine => UDP-3-O-(3-hydroxytetradecanoyl)-N-acetylglucosamine. (3R)-3-Hydroxytetradecanoyl-[acyl-carrier protein] + UDP-N-acetyl-alpha-D-glucosamine <=> Acyl-carrier protein + UDP-3-O-(3-hydroxytetradecanoyl)-N-acetylglucosamine (R04567, EC 2.3.1.129). Catalysed by UDP-N-acetylglucosamine acyltransferase: lpxA (AABB28_05600).
2. UDP-3-O-(3-hydroxytetradecanoyl)-N-acetylglucosamine => UDP-3-O-(3-hydroxytetradecanoyl)-D-glucosamine. UDP-3-O-(3-hydroxytetradecanoyl)-N-acetylglucosamine + H2O <=> UDP-3-O-(3-hydroxytetradecanoyl)-D-glucosamine + Acetate (R04587, EC 3.5.1.108). Catalysed by UDP-3-O-[3-hydroxymyristoyl] N-acetylglucosamine deacetylase: lpxC (AABB28_02195).
3. UDP-3-O-(3-hydroxytetradecanoyl)-D-glucosamine => UDP-2,3-bis(3-hydroxytetradecanoyl)glucosamine. UDP-3-O-(3-hydroxytetradecanoyl)-D-glucosamine + (3R)-3-Hydroxytetradecanoyl-[acyl-carrier protein] <=> UDP-2,3-bis(3-hydroxytetradecanoyl)glucosamine + Acyl-carrier protein (R04550, EC 2.3.1.191). Catalysed by UDP-3-O-[3-hydroxymyristoyl] glucosamine N-acyltransferase: lpxD (AABB28_05745).
4. UDP-2,3-bis(3-hydroxytetradecanoyl)glucosamine => Lipid X. UDP-2,3-bis(3-hydroxytetradecanoyl)glucosamine + H2O <=> UMP + Lipid X (R04549, EC 3.6.1.54). Catalysed by UDP-2,3-diacylglucosamine hydrolase: lpxI (AABB28_05595).
5. UDP-2,3-bis(3-hydroxytetradecanoyl)glucosamine + Lipid X => Lipid A disaccharide. UDP-2,3-bis(3-hydroxytetradecanoyl)glucosamine + Lipid X <=> UDP + Lipid A disaccharide (R04606, EC 2.4.1.182). Catalysed by lipid-A-disaccharide synthase: lpxB (AABB28_05590).
6. Lipid A disaccharide => 2,3,2'3'-Tetrakis(3-hydroxytetradecanoyl)-D-glucosaminyl-1,6-beta-D-glucosamine 1,4'-bisphosphate. ATP + Lipid A disaccharide <=> ADP + 2,3,2'3'-Tetrakis(3-hydroxytetradecanoyl)-D-glucosaminyl-1,6-beta-D-glucosamine 1,4'-bisphosphate (R04657, EC 2.7.1.130). Catalysed by tetraacyldisaccharide 4'-kinase: lpxK (AABB28_15115).
7. 2,3,2'3'-Tetrakis(3-hydroxytetradecanoyl)-D-glucosaminyl-1,6-beta-D-glucosamine 1,4'-bisphosphate => 3-Deoxy-D-manno-octulosonyl-lipid IV(A). Reaction R04658.
8. 3-Deoxy-D-manno-octulosonyl-lipid IV(A) => KDO2-lipid IVA. Reaction R05074.
9. KDO2-lipid IVA => Lauroyl-KDO2-lipid IV(A). Reaction R05146.
10. Lauroyl-KDO2-lipid IV(A) => KDO2-lipid A. Reaction R05075.

Name of this pathway: Lipopolysaccharide biosynthesis - Yoonia algicola
KEGG pathway yag00540
Class: Metabolism > Glycan biosynthesis and metabolism
